Organism: Cohnella abietis. Proteins placed by automatic annotation (unreviewed entries).

Sub-pathway: UDP from UMP (UMPK route)
Step 1 of 1: UMP kinase (EC 2.7.4.22). Genes: pyrH (KCTCHS21_38050, A0A3T1D8J7)
  UMP + ATP = UDP + ADP [RHEA:24400]

Sub-pathway: CTP from UDP
Step 2 of 2: CTP synthase (glutamine hydrolyzing) (EC 6.3.4.2). Genes: pyrG (KCTCHS21_04750, A0A3T1CZ10)
  UTP + L-glutamine + ATP + H2O = CTP + L-glutamate + ADP + phosphate + 2 H(+) [RHEA:26426]
  L-glutamine + H2O = L-glutamate + NH4(+) [RHEA:15889]
  UTP + NH4(+) + ATP = CTP + ADP + phosphate + 2 H(+) [RHEA:16597]

Pathway: CTP biosynthesis via de novo pathway (pyrimidine metabolism) in Cohnella abietis.
